# Cell cycle organisation > mitosis and meiosis > chromosome segregation > kinetochore proteins > NDC80 outer kinetochore complex > component NDC80

Organism: Erigeron canadensis
Source: MapMan bin assignment (PLAZA 5.0)

Genes assigned to this bin (1):
- ECA238G3381

Identifier: 13.3.2.3.2.1
Parent bin: Cell cycle organisation > mitosis and meiosis > chromosome segregation > kinetochore proteins > NDC80 outer kinetochore complex
